One subsystem of EMBL GEMs Pararhizobium antarcticum 59, a genome-scale metabolic model of Pararhizobium antarcticum 59: 22 reactions and 6 genes.
The model file names no subsystems; reactions are grouped by the subsystem or pathway that their identifiers have in BiGG, VMH, KEGG or MetaCyc, so a group may be only a fragment of its pathway.

- 2-Dehydro-D-gluconate [extracellular space] <=> 2-Dehydro-D-gluconate [periplasm]. Ketogluconate transport via diffusion  extracellular to periplasm, no gene assigned.
- 3-Oxoadipate [extracellular space] <=> 3-Oxoadipate [periplasm]. 3OXOADPt LPAREN ex RPAREN, no gene assigned.
- 4-Hydroxybenzaldehyde [extracellular space] <=> 4-Hydroxybenzaldehyde [periplasm]. 4-hydroxybenzaldehyde transport via diffusion (extracellular to periplasm), encoded by WP_071834038.1.
- 4-Hydroxybenzoate [extracellular space] <=> 4-Hydroxybenzoate [periplasm]. 4-Hydroxybenzoate transport (extracellular), encoded by WP_071834038.1.
- Arsenate [extracellular space] <=> Arsenate [periplasm]. Arsenate transporter (extracellular to periplasm), encoded by WP_071834038.1.
- Butanol [extracellular space] <=> Butanol [periplasm]. Butanol transport via diffusion (extracellular to periplasm), encoded by WP_071834038.1.
- Benzaldehyde [periplasm] <=> Benzaldehyde [extracellular space]. Benzaldehyde transport via diffusion (Extra-organism to periplasm), encoded by WP_071834038.1.
- Benzoate [extracellular space] <=> Benzoate [periplasm]. Benzoate transport via diffusion (extracellular to periplasm), encoded by WP_071834038.1.
- Chromate [extracellular space] <=> Chromate [periplasm]. Cromate transport via diffusion (extracellular to periplasm), encoded by WP_071834038.1.
- Fe-enterobactin [extracellular space] + H+ [periplasm] => H+ [cytosol] + Fe-enterobactin [periplasm]. Fe-enterobactin transport via ton system (extracellular), no gene assigned.
- Guanine [extracellular space] <=> Guanine [periplasm]. Guanine transport via diffusion (extracellular to periplasm), encoded by WP_071834038.1.
- 4-Hydroxyphenylacetate [extracellular space] <=> 4-Hydroxyphenylacetate [periplasm]. 4-hydroxyphenylacetate transport via diffusion (extracellular to periplasm), encoded by WP_071833393.1 or WP_071835689.1.
- Isobutyrate [extracellular space] <=> Isobutyrate [periplasm]. Isobutyrate transport via diffusion (extracellular to periplasm), encoded by WP_071834038.1.
- KDO(2)-lipid IV(A) [periplasm] => KDO(2)-lipid IV(A) [extracellular space]. KDO(2)-lipid IV A transport via vector (periplasm to extracellular), no gene assigned.
- Oxalate [extracellular space] <=> Oxalate [periplasm]. Oxalate:Formate antiporter (extracellular to periplasm), encoded by WP_071834038.1.
- H+ [periplasm] + Salmochelin-S4-Fe-III [extracellular space] => H+ [cytosol] + Salmochelin-S4-Fe-III [periplasm]. Salmochelin S4 Fe III transport via ton system extracellular, no gene assigned.
- Toluene [extracellular space] <=> Toluene [periplasm]. Toluene  outer membrane porin transport, encoded by WP_071834038.1.
- Vanillin [extracellular space] <=> Vanillin [periplasm]. Vanillin transport via diffusion  extracellular to periplasm, no gene assigned.
- Novobiocin [extracellular space] <=> Novobiocin [periplasm]. Novobiocin transport via diffusion (extracellular to periplasm), spontaneous (no gene).
- H+ [periplasm] + Novobiocin [periplasm] => H+ [cytosol] + Novobiocin [extracellular space]. Novobiocin transport via TolC system, encoded by WP_071833873.1 and WP_083531209.1 and WP_087149360.1.
- Rifampin [extracellular space] <=> Rifampin [periplasm]. Rifampin transport via diffusion (extracellular to periplasm), spontaneous (no gene).
- H+ [periplasm] + Rifampin [periplasm] => H+ [cytosol] + Rifampin [extracellular space]. Rifampin transport via TolC system, encoded by WP_071833873.1 and WP_083531209.1 and WP_087149360.1.

Genes: WP_071834038.1, WP_071833393.1, WP_071835689.1, WP_071833873.1, WP_083531209.1, WP_087149360.1

Subsystem: Transport, Outer Membrane